Organism: Oryza brachyantha
Source: MapMan bin assignment (PLAZA 5.0)

Polymerase (2):
OB04G33610, LOC102705651

Primase and helicase (1):
- OB06G32120

Gyrase complex (2):
- OB03G45520
- OB01G20820

Type-Ia topoisomerase (1):
LOC102708068

Single-stranded (ssDNA) maintenance (6):
- OB05G29870
- OB04G16820
- OB03G34680
- LOC102707833 (protein OSB2, chloroplastic-like)
- OB03G34040
- LOC102703163 (single-stranded DNA-binding protein, mitochondrial)

RNA primer removal (2):
LOC102709347, LOC102712036

Recombination (6):
- OB09G22760
- OB02G13770
- OB06G12750
- OB01G20860
- LOC102715528 (DNA repair RAD52-like protein 1, mitochondrial)
- OB03G48130

Genome stability maintenance (8):
LOC102721872, LOC102722951, OB01G52720, OB03G34930, OB04G35850, LOC102713142, LOC102705635, OB02G37030

MapMan bin: Cell cycle organisation > organellar DNA replication
Identifier: 13.5
Parent bin: Cell cycle organisation
Child terms with annotated genes: Cell cycle organisation > organellar DNA replication > DNA polymerase (POP) (2); Cell cycle organisation > organellar DNA replication > DNA primase and helicase (TWINKLE) (1); Cell cycle organisation > organellar DNA replication > DNA gyrase complex (2); Cell cycle organisation > organellar DNA replication > type-Ia DNA topoisomerase (1); Cell cycle organisation > organellar DNA replication > single-stranded DNA (ssDNA) maintenance (6); Cell cycle organisation > organellar DNA replication > RNA primer removal (2); Cell cycle organisation > organellar DNA replication > DNA recombination (6); Cell cycle organisation > organellar DNA replication > genome stability maintenance (8)
